RNA biosynthesis > transcriptional regulation > bZIP  transcription factor superfamily > transcription factor (bZIP)
Asparagus officinalis, MapMan bin assignment (PLAZA 5.0)

Identifier: 15.5.4.1
Parent bin: RNA biosynthesis > transcriptional regulation > bZIP  transcription factor superfamily

Genes assigned to this bin (43):
evm.TU.AsparagusV1_01.2532.V1.1, evm.TU.AsparagusV1_01.2697.V1.1, evm.TU.AsparagusV1_01.376.V1.1, evm.TU.AsparagusV1_01.40.V1.1, evm.TU.AsparagusV1_01.579.V1.1, evm.TU.AsparagusV1_02.1281.V1.1, evm.TU.AsparagusV1_02.1911.V1.1, evm.TU.AsparagusV1_02.2189.V1.1, evm.TU.AsparagusV1_02.618.V1.1, evm.TU.AsparagusV1_03.1044.V1.1, evm.TU.AsparagusV1_03.786.V1.1, evm.TU.AsparagusV1_04.1072.V1.1, evm.TU.AsparagusV1_04.3317.V1.1, evm.TU.AsparagusV1_04.3462.V1.1, evm.TU.AsparagusV1_04.646.V1.1, evm.TU.AsparagusV1_04.991.V1.1, evm.TU.AsparagusV1_05.1705.V1.1, evm.TU.AsparagusV1_05.20.V1.1, evm.TU.AsparagusV1_05.2252.V1.1, evm.TU.AsparagusV1_05.2744.V1.1, evm.TU.AsparagusV1_05.3115.V1.1, evm.TU.AsparagusV1_05.3570.V1.1, evm.TU.AsparagusV1_06.1158.V1.1, evm.TU.AsparagusV1_07.1307.V1.1, evm.TU.AsparagusV1_07.1731.V1.1,
evm.TU.AsparagusV1_07.1831.V1.1, evm.TU.AsparagusV1_07.2578.V1.1, evm.TU.AsparagusV1_07.2652.V1.1, evm.TU.AsparagusV1_07.2669.V1.1, evm.TU.AsparagusV1_07.2897.V1.1, evm.TU.AsparagusV1_07.3215.V1.1, evm.TU.AsparagusV1_08.132.V1.1, evm.TU.AsparagusV1_08.2339.V1.1, evm.TU.AsparagusV1_08.3033.V1.1, evm.TU.AsparagusV1_08.3356.V1.1, evm.TU.AsparagusV1_09.129.V1.1, evm.TU.AsparagusV1_09.266.V1.1, evm.TU.AsparagusV1_09.86.V1.1, evm.TU.AsparagusV1_10.1156.V1.1, evm.TU.AsparagusV1_10.1220.V1.1, evm.TU.AsparagusV1_10.949.V1.1, evm.TU.AsparagusV1_Unassigned.285.V1.1, evm.TU.AsparagusV1_Unassigned.417.V1.1
